Organism: Yarrowia lipolytica CLIB122. Proteins placed by automatic annotation (unreviewed entries).

Sub-pathway: (R)-pantoate from 3-methyl-2-oxobutanoate
Step 1 of 2: 3-methyl-2-oxobutanoate hydroxymethyltransferase (EC 2.1.2.11). Genes: YALI0_B18898g (Q6CE35)
  (6R)-5,10-methylene-5,6,7,8-tetrahydrofolate + 3-methyl-2-oxobutanoate + H2O = 2-dehydropantoate + (6S)-5,6,7,8-tetrahydrofolate [RHEA:11824]

Sub-pathway: (R)-pantothenate from (R)-pantoate and beta-alanine
Step 1 of 1: pantoate--beta-alanine ligase (AMP-forming) (EC 6.3.2.1). Genes: YALI0_B06006g (Q6CFK9)
  (R)-pantoate + beta-alanine + ATP = (R)-pantothenate + AMP + diphosphate + H(+) [RHEA:10912]

Pathway: (R)-pantothenate biosynthesis (cofactor biosynthesis) in Yarrowia lipolytica CLIB122.
